TP53 network
Equus caballus pathway, WikiPathways WP1742
This pathway was inferred from Homo sapiens pathway WP1742.gpml (WP1742_r137125) with a 93.0% conversion rate.
Classified as: p53 signaling pathway; cancer

P53 is not a lonely genome guardian, it operates with the assistance of p73 and p63 within a complex network including distinct but complementary pathways. This protein family presents a      high level of sequence homology in its DNA binding domain. The complexity of the family has been enriched by the alternatively spliced forms of the genes. At present pathway, the alternatively spliced forms of p63 and p73 and how they interact with p53 are shown . However, little is known about the transcriptional regulation of p53 family members. Further studies will tell us whether the three genes of the family also share others regulatory activities.

Proteins on this pathway have targeted assays available via the CPTAC Assay Portal.

Interactions (the order is not curated; it follows the arrows of the diagram):
1. ATM leads to ABL1 (PMID 10713716)
2. ATM -- TP53
3. TP53 leads to MDM2
4. TP53 leads to Growth arrest and apoptosis
5. TP53 leads to BOK:PMAIP1:BBC3 complex
6. MDM2 inhibits TP53
7. TP73 leads to 7xTP73 complex
8. TNFSF10 inhibits BID:BCL2 complex
9. TNFSF10 leads to BAX
10. TNFSF10 leads to TP53
11. TP73 inhibits TP53 (PMID 11830511)
12. TP73 inhibits TP63
13. TP63 leads to TP53 (PMID 11423969)
14. OTX2 leads to TP53 (PMID 21047732)
15. MYC leads to TP53
16. MYC leads to CDKN2A (LOC100146270)
17. CDKN2A (LOC100146270) inhibits MDM2
18. TP63 leads to Apoptosis
19. SUMO1 leads to TP53
20. TP63 leads to TP63
21. TP63 inhibits TP53 (PMID 9774969)
22. TP63 inhibits TP63
23. TP63 inhibits IGFBP-3

Genes and proteins (19): TP63, CDKN1A, BID, TP73, ABL1, SUMO1, BOK, BAX, PMAIP1, MYC, BCL2, TP53, LOC100146270, BBC3, GADD45A, ATM, OTX2, MDM2, TNFSF10

Diagram labels: Legend; Reduces transcriptional activity but does not induce degradation; Different isoforms of the protein
References:
- Bunt J et al. (2010) Regulation of Cell Cycle Genes and Induction of Senescence by Overexpression of OTX2 in Medulloblastoma Cell Lines. Mol Cancer Res. PMID 21047732
- Yuan ZM et al. (1999) p73 is regulated by tyrosine kinase c-Abl in the apoptotic response to DNA damage. Nature. PMID 10391251
- Dohn M et al. (2001) p63alpha and DeltaNp63alpha can induce cell cycle arrest and apoptosis and differentially regulate p53 target genes. Oncogene. PMID 11423969
- Yang A et al. (1998) p63, a p53 homolog at 3q27-29, encodes multiple products with transactivating, death-inducing, and dominant-negative activities. Mol Cell. PMID 9774969
- Shaul Y (2000) c-Abl: activation and nuclear targets. Cell Death Differ. PMID 10713716
- Ishimoto O et al. (2002) Possible oncogenic potential of DeltaNp73: a newly identified isoform of human p73. Cancer Res. PMID 11830511